A KEGG organism pathway
Organism: Staphylococcus simulans (Prokaryotes > Bacteria > Bacilli > Staphylococcus)
Genes are placed on KEGG's reference pathway by orthology. The organism may not use every step.

[Reactions]
* 1-Hydroxymethylnaphthalene => 1-Naphthaldehyde. 1-Hydroxymethylnaphthalene + NAD+ <=> 1-Naphthaldehyde + NADH + H+ (R06917, EC 1.1.1.1). Catalysed by acetaldehyde dehydrogenase / alcohol dehydrogenase: AL483_11645; alcohol dehydrogenase, propanol-preferring: AL483_10350.
* (2-Naphthyl)methanol => 2-Naphthaldehyde. (2-Naphthyl)methanol + NAD+ <=> 2-Naphthaldehyde + NADH + H+ (R06927, EC 1.1.1.1). Catalysed by acetaldehyde dehydrogenase / alcohol dehydrogenase: AL483_11645; alcohol dehydrogenase, propanol-preferring: AL483_10350.

Name of this pathway: Naphthalene degradation - Staphylococcus simulans
KEGG pathway ssif00626
Class: Metabolism > Xenobiotics biodegradation and metabolism
